Cytoskeleton organisation > cytoskeleton-plasma membrane-cell wall interface > integrin-like protein (AT14a)
Anthoceros agrestis, MapMan bin assignment (PLAZA 5.0)

Identifier: 20.6.1
Parent bin: Cytoskeleton organisation > cytoskeleton-plasma membrane-cell wall interface

Genes assigned to this bin (3):
- AagrBONN_evm.TU.Sc2ySwM_228.1854
- AagrBONN_evm.TU.Sc2ySwM_344.223
- AagrBONN_evm.TU.Sc2ySwM_344.224
